A KEGG organism pathway
Organism: Legionella clemsonensis (Prokaryotes > Bacteria > other Gammaproteobacteria > Legionella)
Derived from the reference map by orthology, which does not show that the pathway is active here.

Reactions:
  UDP-glucose <=> UDP-glucuronate. UDP-glucose + H2O + 2 NAD+ <=> UDP-glucuronate + 2 NADH + 2 H+ (R00286, EC 1.1.1.22). Catalysed by UDPglucose 6-dehydrogenase: ywqF_1 (clem_01030), ywqF_2 (clem_04480).
  D-Glucose 1-phosphate => UDP-glucose. UTP + D-Glucose 1-phosphate <=> Diphosphate + UDP-glucose (R00289, EC 2.7.7.9). Catalysed by UTP--glucose-1-phosphate uridylyltransferase: gtaB (clem_00975), galU (clem_04485).
  D-Ribulose 5-phosphate <=> D-Xylulose 5-phosphate (R01529, EC 5.1.3.1). Catalysed by ribulose-phosphate 3-epimerase: rpe (clem_09650).

This pathway is Pentose and glucuronate interconversions - Legionella clemsonensis.
KEGG pathway lcd00040
Class: Metabolism > Carbohydrate metabolism
